EMBL GEMs Spirulina major PCC 6313, a genome-scale metabolic model of Spirulina major PCC 6313: subsystems with one or two reactions
The model file names no subsystems; reactions are grouped by the subsystem or pathway that their identifiers have in BiGG, VMH, KEGG or MetaCyc, so a group may be only a fragment of its pathway.

Tyrosine metabolism
- 5-Carboxymethyl-2-hydroxymuconate → 5-Carboxy-2-oxohept-3-enedioate in the cytosol. 5 carboxymethyl 2 hydroxymuconate delta isomerase (EC 5.3.3.10), no gene assigned.
- 2-Hydroxyhepta-2-4-dienedioate ⇌ 2-Oxohept-3-ene-1,7-dioate in the cytosol. 2-hydroxyhepta-2,4-diene-1,7-dioate isomerase, encoded by WP_072619548.1.

Nucleotides and nucleic acids
- ATP + Deoxycytidine → ADP + DCMP + H+ in the cytosol. Deoxycytidine kinase (EC 2.7.1.145, 2.7.1.213, 2.7.1.74), no gene assigned.
- 2 H2O + O2 + Urate → Allantoin + CO2 + Hydrogen peroxide in the cytosol. Uricase (EC 1.7.3.3), encoded by WP_072620678.1 or WP_072622759.1.

Nucleotide Metabolism
- AMP + Inorganic triphosphate ⇌ ADP + Diphosphate in the cytosol. Adenylate kinase (Inorganic triphosphate) (EC 2.7.4.3), encoded by WP_072622376.1.
- ATP + Ammonium + UTP → ADP + CTP + 2 H+ + Phosphate in the cytosol. CTP synthase  NH3 (EC 6.3.4.2), encoded by WP_072621466.1.

Thiamine metabolism
- 5-amino-1-(5-phospho-D-ribosyl)imidazole + 2 H+ → 4-Amino-5-hydroxymethyl-2-methylpyrimidine + Glycolaldehyde + Phosphate in the cytosol. 4 amino 5 hydroxymethyl 2 methylpyrimidine synthetase, encoded by WP_072619701.1.

IMP Biosynthesis
- 5-amino-1-(5-phospho-D-ribosyl)imidazole + CO2 ⇌ 5-amino-1-(5-phospho-D-ribosyl)imidazole-4-carboxylate + H+ in the cytosol. Phosphoribosylaminoimidazole carboxylase (EC 4.1.1.21), encoded by WP_072620419.1 and WP_072622797.1.

Glycerolipid metabolism
- D-Glyceraldehyde + H+ + NADPH → Glycerol + NADP+ in the cytosol. Alcohol dehydrogenase  glycerol  NADP (EC 1.1.1.72), encoded by WP_072620586.1.
- D-Glyceraldehyde + H2O + NAD+ → (R)-Glycerate + 2 H+ + NADH in the cytosol. D-Glyceraldehyde dehydrogenase (EC 1.2.1.3), encoded by WP_072621094.1.

Redox Metabolism
- Formaldehyde + H2O + NAD+ → Formate + 2 H+ + NADH in the cytosol. Aldehyde dehydrogenase  formaldehyde  NAD (EC 1.2.1.46), encoded by WP_072619291.1 or WP_072623288.1.

Tryptophan metabolism
- H2O + NAD+ + Indole 3 acetaldehyde → 2 H+ + NADH + Indole 3 acetate in the cytosol. Aldehyde dehydrogenase (indole-3-acetaldehyde, NAD) (EC 1.2.1.3), encoded by WP_072621094.1.
- 2-Oxoglutarate + L-Tryptophan ⇌ L-Glutamate + Indolepyruvate in the cytosol. Tryptophan transaminase (EC 2.6.1.27), encoded by WP_084669166.1.

Ubiquinone Biosynthesis
- 2-Demethylmenaquinone 8 + S-Adenosyl-L-methionine + H+ → S-Adenosyl-L-homocysteine + Menaquinol 8 in the cytosol. S-adenosylmethione:2-demthylmenaquinone methyltransferase (menaquinone 8), encoded by WP_072620393.1.

ATP-driven transport
- ATP [cytosol] + H2O [cytosol] + L-Arginine [extracellular space] → ADP [cytosol] + L-Arginine [cytosol] + H+ [cytosol] + Phosphate [cytosol]. L-arginine transport via ABC system (EC 3.6.3.21), encoded by WP_072619478.1 and WP_072619479.1 and WP_072622955.1.

Urea cycle/amino group metabolism
- L-Arginine + H2O → Ornithine + Urea in the cytosol. Arginase (EC 3.5.3.1), encoded by WP_072619400.1.

ARG transport
- Ornithine [cytosol] + L-Arginine [extracellular space] ⇌ L-Arginine [cytosol] + Ornithine [extracellular space]. Arginine/ornithine antiporter, no gene assigned.

Alternate Carbon and Nitrogen source, Amines and Polyamines Metabolism
- Betaine aldehyde + H2O + NADP+ → Glycine betaine + 2 H+ + NADPH in the cytosol. Betaine-aldehyde dehydrogenase (EC 1.2.1.8), no gene assigned.
- H2O + Choline sulfate → Choline + H+ + Sulfate in the cytosol. CHOLINE-SULFATASE-RXN (EC 3.1.6.6), encoded by WP_072622019.1.

Other Amino Acid Metabolism
- Choline + NAD+ → Betaine aldehyde + H+ + NADH in the cytosol. Choline dehydrogenase (EC 1.1.1.1), encoded by WP_072621345.1.
- L-Alanine + Reduced glutathione → Cys-Gly + 5 L Glutamyl L alanine in the cytosol. G glutamyltransferase (EC 2.3.2.2), no gene assigned.

Putative Transporters
- Cyanate [extracellular space] + H+ [extracellular space] → Cyanate [cytosol] + H+ [cytosol]. Cyanate transport via proton symport, no gene assigned.

cyanophycin metabolism
- 2 H2O + Cyanophycin (multi-Larginyl-poli [L--aspartic acid]) polimer (n+2) → L-Arginine + L-Aspartate + Cyanophycin (multi-Larginyl-poli [L--aspartic acid]) polimer (n) in the cytosol. Cyanophycinase, encoded by WP_072621070.1.
- L-Arginine + L-Aspartate + 2 ATP + Cyanophycin (multi-Larginyl-poli [L--aspartic acid]) polimer (n) → 2 ADP + 2 H+ + 2 Phosphate + Cyanophycin (multi-Larginyl-poli [L--aspartic acid]) polimer (n+2) in the cytosol. Cyanophycin sinthetase, encoded by WP_072621069.1.

Pyrimidine metabolism
- CTP + H+ + H2O → Ammonium + UTP in the cytosol. DCTP deaminase (EC 3.5.4.13), encoded by WP_072619465.1.
- H+ + IDP + Phosphoenolpyruvate → ITP + Pyruvate in the cytosol. Pyruvate kinase(5) (EC 2.7.1.40), encoded by WP_072623215.1.

Folate biosynthesis
- Dihydroneopterin → Glycolaldehyde + 2 Amino 4 hydroxy 6 hydroxymethyl 7 8 dihydropteridine in the cytosol. Dihydroneopterin aldolase, encoded by WP_072620756.1.
- Chorismate + Ammonium → 4-amino-4-deoxychorismate + H2O in the cytosol. PABB (EC 2.6.1.85), no gene assigned.

Polyprenyl Metabolism
- Farnesyl diphosphate + 7 Isopentenyl diphosphate → 7 Diphosphate + All trans Decaprenyl diphosphate in the cytosol. Decaprenyl synthase (EC 2.5.1.91), encoded by WP_072623276.1.
- Isopentenyl diphosphate + All trans Decaprenyl diphosphate → Diphosphate + Undecaprenyl diphosphate in the cytosol. Undecaprenyl-diphosphate synthase, encoded by WP_072623276.1.

Fatty acid activation
- ATP + CoA + Hexadecanoate (n-C16:0) → AMP + Palmitoyl-CoA (n-C16:0CoA) + Diphosphate in the cytosol. Fatty acid  CoA ligase  hexadecanoate (EC 6.2.1.3), encoded by WP_072622152.1.

Fructose and mannose metabolism
- D-Fructose 1-phosphate ⇌ Dihydroxyacetone phosphate + D-Glyceraldehyde in the cytosol. D Fructose 1 phosphate D glyceraldehyde 3 phosphate lyase (EC 4.1.2.13), encoded by WP_072619448.1.
- GTP + H+ + D-Mannose 1-phosphate → GDP-D-mannose + Diphosphate in the cytosol. Mannose 1 phosphate guanylyltransferase (EC 2.7.7.13), encoded by WP_072621154.1 or WP_072622260.1 or WP_072622896.1.

Carbohydrates and related molecules
- H2O + Formamide → Formate + Ammonium in the cytosol. FORAMD (EC 3.5.1.49), encoded by WP_072619339.1 or WP_072621386.1.

Galactose metabolism
- Alpha-D-Galactose 1-phosphate + H+ + UTP ⇌ Diphosphate + UDPgalactose in the cytosol. Galactose 1 phosphate uridylyltransferase (EC 2.7.7.64), no gene assigned.

Membrane Metabolism
- 5 L Glutamyl L alanine → L-Alanine + 5-Oxoproline in the cytosol. GGLUCT2, no gene assigned.

Glyoxylate Metabolism
- 2 Glyoxylate + H+ → 2-Hydroxy-3-oxopropanoate + CO2 in the cytosol. Glyoxalate carboligase (EC 4.1.1.47), encoded by WP_072621752.1 and WP_072621870.1 and WP_072623005.1.
- ATP + (R)-Glycerate → 3-Phospho-D-glycerate + ADP + H+ in the cytosol. Glycerate kinase (EC 2.7.1.31), encoded by WP_072621175.1.

Purine metabolism
- Guanosine + H2O → Guanine + D-Ribose in the cytosol. Gnnuc (EC 3.2.2.8), encoded by WP_072621377.1.
- ATP + IDP → ADP + ITP in the cytosol. Nucleoside diphosphate kinase  ATPIDP (EC 2.7.4.6), encoded by WP_072621918.1.

Glutathione metabolism
- Reduced glutathione + H2O → Cys-Gly + L-Glutamate in the cytosol. Glutathione hydralase (periplasmic) (EC 3.4.19, 3.4.19.13), encoded by WP_072620603.1.
- ATP + 2 H2O + 5-Oxoproline → ADP + L-Glutamate + H+ + Phosphate in the cytosol. 5-Oxoproline amidohydrolase (ATP-hydrolysing) (ir) (EC 3.5.2.9), encoded by WP_072622932.1.

Hydrogen production
- H2 + NADP+ → H+ + NADPH in the cytosol. Bidirectional [NiFe] Hydrogenase (EC 1.12.1.5), encoded by WP_072621258.1 and WP_072621259.1 and WP_072621261.1 and WP_072621263.1 and WP_072621265.1.

Butanoate metabolism
- CO2 + H2O ⇌ H+ + Bicarbonate in the cytosol. HCO3 equilibration reaction (EC 4.2.1.1), encoded by WP_072621221.1 (can also be spontaneous).

Glycine, serine, alanine, and threonine metabolism
- L-Homoserine + NAD+ ⇌ L-Aspartate 4-semialdehyde + H+ + NADH in the cytosol. HSDx (EC 1.1.1.3), encoded by WP_072620483.1.

Citrate cycle (TCA cycle)
- Isocitrate + NAD+ ⇌ 2-Oxoglutarate + CO2 + NADH in the cytosol. Isocitrate dehydrogenase (NAD) (EC 1.1.1.41), encoded by WP_072620012.1.

Starch and sucrose metabolism
- H2O + Maltose → 2 D-Glucose in the cytosol. Alpha glucosidase (EC 3.2.1.20), encoded by WP_072621412.1.

Photosynthesis
- H+ + NADPH + 0.5 O2 → H2O + NADP+ in the cytosol. Mehler reaction (EC 1.6.3.2), encoded by WP_072620691.1 or WP_072621558.1.
- Succinate [cytosol] + Plastoquinone [periplasm] → Fumarate [cytosol] + Plastoquinol [periplasm]. Succinate dehydrogenase (periplasm), encoded by WP_072620435.1 and WP_072622600.1.

Inositol phosphate metabolism
- D-Glucose 6-phosphate → 1D-myo-Inositol 1-phosphate in the cytosol. Myo Inositol 1 phosphate synthase (EC 5.5.1.4), encoded by WP_072623005.1.

Sulfur metabolism
- 3 H2O + 3 NADP+ + Methanethiol ⇌ 4 H+ + Methanesulfonate + 3 NADPH in the cytosol. Metanesulfonate reductase  NADPH2 (EC 1.8.2.2), no gene assigned.

NAD Metabolism
- ATP + Deamino-NAD+ + L-Glutamine + H2O → AMP + L-Glutamate + H+ + NAD+ + Diphosphate in the cytosol. Nicotinate-mononucleotide adenylyltransferase (EC 6.3.5.1), encoded by WP_072620047.1.

Nicotinate and nicotinamide metabolism
- H+ + Nicotinate + 5-Phospho-alpha-D-ribose 1-diphosphate → Nicotinate D-ribonucleotide + Diphosphate in the cytosol. NAPRTase (EC 2.4.2.11), encoded by WP_084669180.1.

Biomass and maintenance functions
- ATP + H2O → ADP + H+ + Phosphate in the cytosol. Nucleoside-triphosphatase (ATP) (EC 3.6.4.9), encoded by WP_072620597.1 or WP_072621795.1 or WP_072622471.1.
- ATP + H2O → ADP + H+ + Phosphate in the cytosol. ATP maintenance requirement (EC 3.6.1.15, 3.6.1.3, 3.6.1.5), spontaneous (no gene).

Nitrite metabolism
- Nitrate + Reduced thioredoxin → H2O + Nitrite + Oxidized thioredoxin in the cytosol. NTRARz, encoded by WP_072622481.1.

Amino acids and related molecules
- N2-Acetyl-L-ornithine + L-Glutamate ⇌ N-Acetyl-L-glutamate + L Ornithine in the cytosol. Ornithine transacetylase (EC 2.3.1.35), no gene assigned.
- Carbamoyl phosphate + L Ornithine ⇌ L-Citrulline + H+ + Phosphate in the cytosol. Ornithine carbamoyltransferase (EC 2.1.3.3), no gene assigned.

Photorespiration/Glyoxylate Degredation
- H+ + Oxalate → CO2 + Formate in the cytosol. Oxalate decarboxylase (EC 4.1.1.2), encoded by WP_072619998.1.

Gluconeogenesis
- H+ + Pyruvate + Lipoamide → CO2 + S-Acetyldihydrolipoamide in the cytosol. Pyruvate dehydrogenase (lipoamide) (EC 1.2.4.1), encoded by WP_072620267.1 or WP_072622770.1.
- CoA + S-Acetyldihydrolipoamide ⇌ Acetyl-CoA + Dihydrolipoamide in the cytosol. Pyruvate dehydrogenase (dihydrolipoamide) reversible (EC 2.3.1.12), encoded by WP_072619609.1.

TCA cycle
- NAD+ + Dihydrolipoamide → H+ + NADH + Lipoamide in the cytosol. Pyruvate dehydrogenase (dihydrolipoamide dehydrogenase) reversible (EC 1.8.1.4), encoded by WP_072622239.1 or WP_072622770.1.

Respiration
- ATP + Diphosphate → ADP + Inorganic triphosphate in the cytosol. Polyphosphate kinase, encoded by WP_072620016.1 or WP_072620527.1.
- ATP + Phosphate → ADP + Diphosphate in the cytosol. Polyphosphate kinase, encoded by WP_072620016.1.

Calvin cycle/Pentose phosphate pathway
- ATP + D-Ribulose 5-phosphate → ADP + H+ + D-Ribulose 1,5-bisphosphate in the cytosol. Phosphoribulokinase (EC 2.7.1.19), encoded by WP_072619434.1.

Vitamin B6 metabolism
- O2 + Pyridoxine → Hydrogen peroxide + Pyridoxal in the cytosol. Pyridoxine oxidase (EC 1.4.3.5), encoded by WP_072619888.1 or WP_072620115.1.

Pyridoxine Metabolism
- 2 Hydrogen peroxide + Pyridoxamine → 2 H2O + Ammonium + 0.5 O2 + Pyridoxal in the cytosol. Pyridoxal oxidase (EC 1.4.3.5), encoded by WP_072619888.1.

Alternate Carbon source
- H2O + Raffinose → D-Fructose + Melibiose in the periplasm. Raffinose hydrolase (EC 3.2.1.26), no gene assigned.

Carbon fixation
- O2 + D-Ribulose 1,5-bisphosphate → 2-Phosphoglycolate + 3-Phospho-D-glycerate + 2 H+ in the cytosol. Ribulose-bisphosphate carboxylase (EC 4.1.1.39), encoded by WP_072621217.1 and WP_072621219.1.

Pentose and glucuronate interconversions
- H+ [extracellular space] + Ribitol [extracellular space] → H+ [cytosol] + Ribitol [cytosol]. Ribitol transport in via proton symporter, no gene assigned.
- NAD+ + Ribitol ⇌ H+ + NADH + D-Ribulose in the cytosol. Ribitol dehydrogenase (EC 1.1.1.56), no gene assigned.

Energy Metabolism
- NADH + 2 Rubredoxin oxidized → H+ + NAD+ + 2 Rubredoxin reduced in the cytosol. Rubredoxin oxidoreductase, encoded by WP_072620674.1 and WP_072621204.1.
- 4 H+ + O2 + 4 Rubredoxin reduced → 2 H2O + 4 Rubredoxin oxidized in the cytosol. Rubredoxin oxygen reductase, no gene assigned.

Cofactor Metabolism
- Fe2+ + Sirohydrochlorin 2 → 2 H+ + Siroheme in the cytosol. SHCHF2, encoded by WP_072619515.1.

Oxidoreduction of electron transfer metabolites
- H+ + NADPH + Succinyl-CoA ⇌ CoA + NADP+ + Succinic semialdehyde in the cytosol. Succinyl-coA reductase (NADPH) (EC 1.2.1.76), no gene assigned.

Sulfur Cysteine and methionine metabolism
- 8 H+ + Sulfite + 6 Reduced ferredoxin → 3 H2O + Hydrogen sulfide + 6 Oxidized ferredoxin in the cytosol. Ferredoxin-sulfite reductase (EC 1.8.7.1), encoded by WP_072619731.1.

Cofactor and Prosthetic Group Metabolism
- Hydrogen peroxide + Reduced thioredoxin → 2 H2O + Oxidized thioredoxin in the cytosol. Hydrogen peroxide reductase (thioredoxin) (EC 1.11.1.16), encoded by (WP_072621661.1 and WP_072621999.1) or (WP_072621999.1 and WP_072623055.1).

Aminosugar metabolism
- H2O + UDP-N-acetyl-D-glucosamine → N-Acetyl-D-mannosamine + H+ + UDP in the cytosol. UDP-N-acetyl-D-glucosamine 2-epimerase (Hydrolysis) (EC 5.1.3.7), encoded by WP_072623017.1.

UREA CYCLE
- 2 H+ + H2O + Urea → CO2 + 2 Ammonium in the cytosol. Urease (EC 3.5.1.5), encoded by WP_072619678.1 and WP_072620707.1 and WP_072620999.1 and WP_072621246.1 and WP_072622179.1 and WP_072622362.1 and WP_084668921.1.

Aromatic Compounds Degradation, Toluene Pathway
- H+ + NADH + O2 + Toluene → H2O + NAD+ + Benzyl alcohol in the cytosol. Toluene monooxygenase  pWW0 (EC 1.14.13, 1.14.13.), no gene assigned.